Ascorbate and aldarate metabolism - Natronobacterium gregoryi
KEGG pathway nge00053
Organism: Natronobacterium gregoryi (Prokaryotes > Archaea > Methanobacteriota > Natronobacterium)
Derived from the reference map by orthology, which does not show that the pathway is active here.
Class: Metabolism > Carbohydrate metabolism

Reactions:
- UDP-glucose => UDP-glucuronate. UDP-glucose + H2O + 2 NAD+ <=> UDP-glucuronate + 2 NADH + 2 H+ (R00286, EC 1.1.1.22). Catalysed by UDPglucose 6-dehydrogenase: Natgr_2229.
- D-Glucuronolactone <=> D-Glucarate. D-Glucuronolactone + NAD+ + 2 H2O <=> D-Glucarate + NADH + H+ (R02957, EC 1.2.1.3). Catalysed by aldehyde dehydrogenase (NAD+): Natgr_2311, Natgr_2669.
- 2,5-Dioxopentanoate <=> 2-Oxoglutarate. 2,5-Dioxopentanoate + NADP+ + H2O <=> 2-Oxoglutarate + NADPH + H+ (R00264, EC 1.2.1.3). Catalysed by aldehyde dehydrogenase (NAD+): Natgr_2311, Natgr_2669.
- L-Arabinose <=> L-Arabinono-1,4-lactone. L-Arabinose + NAD+ <=> L-Arabinono-1,4-lactone + NADH + H+ (R01757, EC 1.1.1.376). Catalysed by L-arabinose 1-dehydrogenase [NAD(P)+]: Natgr_2452.
- L-Arabinose <=> L-Arabinono-1,4-lactone. L-Arabinose + NADP+ <=> L-Arabinono-1,4-lactone + NADPH + H+ (R10787, EC 1.1.1.376). Catalysed by L-arabinose 1-dehydrogenase [NAD(P)+]: Natgr_2452.
